UDP-alpha-D-glucuronate biosynthesis in Testicularia cyperi

Class: Nucleotide-sugar biosynthesis. Proteins placed by automatic annotation (unreviewed entries).

Sub-pathway: UDP-alpha-D-glucuronate from UDP-alpha-D-glucose
Step 1 of 1: UDP-glucose 6-dehydrogenase (EC 1.1.1.22). Genes: BCV70DRAFT_153674 (A0A317XYB7)
  UDP-alpha-D-glucose + 2 NAD(+) + H2O = UDP-alpha-D-glucuronate + 2 NADH + 3 H(+) [RHEA:23596]
